Pathway: Tryptophan metabolism - Snodgrassella communis
KEGG pathway scom00380
Organism: Snodgrassella communis (Prokaryotes > Bacteria > Betaproteobacteria > Snodgrassella)
The steps and any description are KEGG's general ones. This genome's genes are matched to them by orthology.
Only part of this genome's gene assignments is listed here.
Class: Metabolism > Amino acid metabolism

Reactions:
* 3-Hydroxy-L-kynurenine => 3-Hydroxyanthranilate. 3-Hydroxy-L-kynurenine + H2O <=> 3-Hydroxyanthranilate + L-Alanine (R02668, EC 3.7.1.3). Catalysed by kynureninase: kynU (PYG29_08355).
* 3-Hydroxyanthranilate => Cinnavalininate. 2 3-Hydroxyanthranilate + 4 Oxygen <=> Cinnavalininate + 2 Superoxide + 2 Hydrogen peroxide + 2 H+ (R02670, EC 1.11.1.6). Catalysed by catalase: PYG29_08035.
* L-Formylkynurenine => Formylanthranilate. L-Formylkynurenine + H2O <=> Formylanthranilate + L-Alanine (R03936, EC 3.7.1.3). Catalysed by kynureninase: kynU.
* L-Kynurenine => Anthranilate. L-Kynurenine + H2O <=> Anthranilate + L-Alanine (R00987, EC 3.7.1.3). Catalysed by kynureninase: kynU.
* 2-Oxoadipate => Glutaryl-CoA. 2-Oxoadipate + CoA + NAD+ <=> Glutaryl-CoA + CO2 + NADH + H+ (R01933, EC 1.2.1.-). Catalysed by dihydrolipoyl dehydrogenase: lpdA (PYG29_04970), lpdA (PYG29_07375); 2-oxoglutarate dehydrogenase E2 component (dihydrolipoamide succinyltransferase): odhB (PYG29_07380).
* Acetoacetyl-CoA => Acetyl-CoA. 2 Acetyl-CoA <=> CoA + Acetoacetyl-CoA (R00238, EC 2.3.1.9). Catalysed by acetyl-CoA C-acetyltransferase: PYG29_03025, PYG29_03535.
